Organism: Sapajus apella. Proteins placed by automatic annotation (unreviewed entries).

Member: medium-chain acyl-CoA dehydrogenase (EC 1.3.8.7). Genes: ACADM (A0A6J3JD98)
  hexanoyl-CoA + oxidized [electron-transfer flavoprotein] + H(+) = (2E)-hexenoyl-CoA + reduced [electron-transfer flavoprotein] [RHEA:43464]
  oxidized [electron-transfer flavoprotein] + hexadecanoyl-CoA + H(+) = (2E)-hexadecenoyl-CoA + reduced [electron-transfer flavoprotein] [RHEA:43448]
  tetradecanoyl-CoA + oxidized [electron-transfer flavoprotein] + H(+) = (2E)-tetradecenoyl-CoA + reduced [electron-transfer flavoprotein] [RHEA:47316]
  dodecanoyl-CoA + oxidized [electron-transfer flavoprotein] + H(+) = (2E)-dodecenoyl-CoA + reduced [electron-transfer flavoprotein] [RHEA:47296]
  a medium-chain 2,3-saturated fatty acyl-CoA + oxidized [electron-transfer flavoprotein] + H(+) = a medium-chain (2E)-enoyl-CoA + reduced [electron-transfer flavoprotein] [RHEA:14477]
  pentanoyl-CoA + oxidized [electron-transfer flavoprotein] + H(+) = (2E)-pentenoyl-CoA + reduced [electron-transfer flavoprotein] [RHEA:43456]
  decanoyl-CoA + oxidized [electron-transfer flavoprotein] + H(+) = (2E)-decenoyl-CoA + reduced [electron-transfer flavoprotein] [RHEA:48176]
  octanoyl-CoA + oxidized [electron-transfer flavoprotein] + H(+) = (2E)-octenoyl-CoA + reduced [electron-transfer flavoprotein] [RHEA:48180]
Member: medium-chain acyl-CoA dehydrogenase (EC 1.3.8.7). Genes: ACADM (A0A6J3JCB1)
  hexanoyl-CoA + oxidized [electron-transfer flavoprotein] + H(+) = (2E)-hexenoyl-CoA + reduced [electron-transfer flavoprotein] [RHEA:43464]
  tetradecanoyl-CoA + oxidized [electron-transfer flavoprotein] + H(+) = (2E)-tetradecenoyl-CoA + reduced [electron-transfer flavoprotein] [RHEA:47316]
  oxidized [electron-transfer flavoprotein] + hexadecanoyl-CoA + H(+) = (2E)-hexadecenoyl-CoA + reduced [electron-transfer flavoprotein] [RHEA:43448]
  dodecanoyl-CoA + oxidized [electron-transfer flavoprotein] + H(+) = (2E)-dodecenoyl-CoA + reduced [electron-transfer flavoprotein] [RHEA:47296]
  a medium-chain 2,3-saturated fatty acyl-CoA + oxidized [electron-transfer flavoprotein] + H(+) = a medium-chain (2E)-enoyl-CoA + reduced [electron-transfer flavoprotein] [RHEA:14477]
  pentanoyl-CoA + oxidized [electron-transfer flavoprotein] + H(+) = (2E)-pentenoyl-CoA + reduced [electron-transfer flavoprotein] [RHEA:43456]
  decanoyl-CoA + oxidized [electron-transfer flavoprotein] + H(+) = (2E)-decenoyl-CoA + reduced [electron-transfer flavoprotein] [RHEA:48176]
  octanoyl-CoA + oxidized [electron-transfer flavoprotein] + H(+) = (2E)-octenoyl-CoA + reduced [electron-transfer flavoprotein] [RHEA:48180]

Pathway: mitochondrial fatty acid beta-oxidation (lipid metabolism) in Sapajus apella.
